L-lysine degradation via saccharopine pathway in Waddlia chondrophila WSU 86-1044

Class: Amino-acid degradation. Proteins placed by automatic annotation (unreviewed entries).

Sub-pathway: glutaryl-CoA from L-lysine
Step 6 of 6: dihydrolipoyllysine-residue succinyltransferase (EC 2.3.1.61). Genes: sucB (wcw_0998, D6YW47)
  N(6)-[(R)-dihydrolipoyl]-L-lysyl-[protein] + succinyl-CoA = N(6)-[(R)-S(8)-succinyldihydrolipoyl]-L-lysyl-[protein] + CoA [RHEA:15213]
